A KEGG organism pathway
Organism: Triticum dicoccoides (wild emmer wheat) (Eukaryotes > Plants > Monocots > Grass family)
The steps and any description are KEGG's general ones. This genome's genes are matched to them by orthology.

Interactions and regulation (reference wiring, genes placed by orthology)
- Key: -> activation, -| inhibition, => induced expression, =| repressed expression, --- binding, -+- dissociation, ..> indirect effect, -/- lost interaction, ... state change.
- 119293077 [RAN] group (119293077 [RAN], 119332122 [RAN], 119338277 [RAN], 119349660 [RAN]) --- 119287268 [XPO1]/119312998 [XPO1]

Genes
- 119270729: probable histone acetyltransferase HAC-like 3 isoform X1 [K04498; EC 2.3.1.48]
- 119278935: probable histone acetyltransferase HAC-like 3 isoform X1 [K04498; EC 2.3.1.48]
- 119315125: probable histone acetyltransferase HAC-like 1 [K04498; EC 2.3.1.48]
- 119316016: probable histone acetyltransferase HAC-like 1 [K04498; EC 2.3.1.48]
- 119322966: probable histone acetyltransferase HAC-like 1 [K04498; EC 2.3.1.48]
- 119326620: probable histone acetyltransferase HAC-like 1 [K04498; EC 2.3.1.48]
- 119328415: probable histone acetyltransferase HAC-like 1 [K04498; EC 2.3.1.48]
- 119336548: probable histone acetyltransferase HAC-like 1 [K04498; EC 2.3.1.48]
- 119352853: probable histone acetyltransferase HAC-like 3 isoform X1 [K04498; EC 2.3.1.48]
- 119361891: probable histone acetyltransferase HAC-like 3 [K04498; EC 2.3.1.48]
- 119267451: histone acetyltransferase GCN5 [K06062; EC 2.3.1.48]
- 119330860: histone acetyltransferase GCN5-like [K06062; EC 2.3.1.48]
- 119293077: GTP-binding nuclear protein Ran-2 [K07936]
- 119332122: GTP-binding nuclear protein Ran-3-like [K07936]
- 119338277: GTP-binding nuclear protein Ran-3 [K07936]
- 119349660: GTP-binding nuclear protein Ran-2 [K07936]
- 119306683: uncharacterized protein LOC119306683 [K09578; EC 5.2.1.8]
- 119308186: peptidyl-prolyl cis-trans isomerase Pin1-like [K09578; EC 5.2.1.8]
- 119308836: peptidyl-prolyl cis-trans isomerase Pin1-like [K09578; EC 5.2.1.8]
- 119333848: peptidyl-prolyl cis-trans isomerase Pin1-like [K09578; EC 5.2.1.8]
- 119347275: peptidyl-prolyl cis-trans isomerase Pin1-like [K09578; EC 5.2.1.8]
- 119352664: peptidyl-prolyl cis-trans isomerase Pin1-like [K09578; EC 5.2.1.8]
- 119357508: peptidyl-prolyl cis-trans isomerase Pin1-like [K09578; EC 5.2.1.8]
- 119358226: peptidyl-prolyl cis-trans isomerase Pin1-like [K09578; EC 5.2.1.8]
- 119361679: peptidyl-prolyl cis-trans isomerase Pin1-like [K09578; EC 5.2.1.8]
- 119298263: protein ELC-like [K12183]
- 119302861: protein ELC-like [K12183]
- 119306543: protein ELC-like [K12183]
- 119311553: protein ELC-like [K12183]
- 119300920: vacuolar protein sorting-associated protein 32 homolog 2-like [K12194]
- 119301174: vacuolar protein sorting-associated protein 32 homolog 2-like [K12194]
- 119308439: vacuolar protein sorting-associated protein 32 homolog 2-like [K12194]
- 119308713: vacuolar protein sorting-associated protein 32 homolog 2 [K12194]
- 119336739: vacuolar protein sorting-associated protein 32 homolog 2-like [K12194]
- 119354401: vacuolar protein sorting-associated protein 32 homolog 1-like [K12194]
- 119316991: vacuolar protein sorting-associated protein 20 homolog 2-like [K12195]
- 119324097: vacuolar protein sorting-associated protein 20 homolog 2-like [K12195]
- 119266854: protein SUPPRESSOR OF K(+) TRANSPORT GROWTH DEFECT 1 [K12196]
- 119274602: protein SUPPRESSOR OF K(+) TRANSPORT GROWTH DEFECT 1-like [K12196]
- 119315381: protein SUPPRESSOR OF K(+) TRANSPORT GROWTH DEFECT 1-like [K12196]
- 119325245: protein SUPPRESSOR OF K(+) TRANSPORT GROWTH DEFECT 1-like [K12196]
- 119270092: vacuolar-sorting protein BRO1-like [K12200]
- 119317239: vacuolar-sorting protein BRO1-like [K12200]
- 119324937: vacuolar-sorting protein BRO1-like [K12200]
- 119334147: vacuolar-sorting protein BRO1-like [K12200]
- 119287268: protein EXPORTIN 1A-like [K14290]
- 119312998: protein EXPORTIN 1A-like [K14290]

Name of this pathway: Viral life cycle - HIV-1 - Triticum dicoccoides (wild emmer wheat)
KEGG pathway tdc03250
Class: Genetic Information Processing > Information processing in viruses
